# RNA polymerase - Candidatus Cardinium hertigii
KEGG pathway cher03020
Organism: Candidatus Cardinium hertigii (Prokaryotes > Bacteria > Bacteroidota > Cardinium)
Genes are placed on KEGG's reference pathway by orthology. The organism may not use every step.
Class: Genetic Information Processing > Transcription

Genes:
- rpoB (DK880_00031): DNA-directed RNA polymerase subunit beta [K03043; EC 2.7.7.6]
- rpoC (DK880_00032): DNA-directed RNA polymerase subunit beta' [K03046; EC 2.7.7.6]
- rpoA (DK880_00411): DNA-directed RNA polymerase subunit alpha [K03040; EC 2.7.7.6]
